# Valine, leucine and isoleucine degradation - Spirosoma pollinicola
KEGG pathway spir00280
Organism: Spirosoma pollinicola (Prokaryotes > Bacteria > Bacteroidota > Spirosoma)
Projected from a reference pathway through KEGG orthologs, so not all of it need apply to this organism.
Class: Metabolism > Amino acid metabolism

Leucine degradation, leucine => acetoacetate + acetyl-CoA (module M00036, partly present):
1. L-Leucine <=> 4-Methyl-2-oxopentanoate. L-Leucine + 2-Oxoglutarate <=> 4-Methyl-2-oxopentanoate + L-Glutamate (R01090, EC 2.6.1.42). Catalysed by branched-chain amino acid aminotransferase: CWM47_03720, CWM47_10430, CWM47_29835.
2. 4-Methyl-2-oxopentanoate + Enzyme N6-(lipoyl)lysine => [Dihydrolipoyllysine-residue (2-methylpropanoyl)transferase] S-(3-methylbutanoyl)dihydrolipoyllysine. Reaction R07601 then R07602. No gene is listed for this step.
3. [Dihydrolipoyllysine-residue (2-methylpropanoyl)transferase] S-(3-methylbutanoyl)dihydrolipoyllysine => 3-Methylbutanoyl-CoA + Enzyme N6-(dihydrolipoyl)lysine. Reaction R04097. No gene is listed for this step.
4. Enzyme N6-(dihydrolipoyl)lysine => Enzyme N6-(lipoyl)lysine. Enzyme N6-(dihydrolipoyl)lysine + NAD+ <=> Enzyme N6-(lipoyl)lysine + NADH + H+ (R07618, EC 1.8.1.4). Catalysed by dihydrolipoyl dehydrogenase: lpdA (CWM47_15635), lpdA (CWM47_27155).
5. From the product of step 3: 3-Methylbutanoyl-CoA => 3-Methylcrotonyl-CoA. 3-Methylbutanoyl-CoA + FAD <=> 3-Methylcrotonyl-CoA + FADH2 (R04095, EC 1.3.8.7). Catalysed by acyl-CoA dehydrogenase: CWM47_19425.
6. 3-Methylcrotonyl-CoA => 3-Methylglutaconyl-CoA. ATP + 3-Methylcrotonyl-CoA + HCO3- <=> ADP + Orthophosphate + 3-Methylglutaconyl-CoA (R04138, EC 6.4.1.4). Catalysed by 3-methylcrotonyl-CoA carboxylase beta subunit: CWM47_26530.
7. 3-Methylglutaconyl-CoA <=> (S)-3-Hydroxy-3-methylglutaryl-CoA. (S)-3-Hydroxy-3-methylglutaryl-CoA <=> 3-Methylglutaconyl-CoA + H2O (R02085, EC 4.2.1.18). Catalysed by methylglutaconyl-CoA hydratase: CWM47_05315.
8. (S)-3-Hydroxy-3-methylglutaryl-CoA => Acetoacetate. (S)-3-Hydroxy-3-methylglutaryl-CoA <=> Acetyl-CoA + Acetoacetate (R01360, EC 4.1.3.4). Catalysed by hydroxymethylglutaryl-CoA lyase: CWM47_18050.

Propanoyl-CoA metabolism, propanoyl-CoA => succinyl-CoA (module M00741, partly present):
1. Propanoyl-CoA => (S)-Methylmalonyl-CoA. ATP + Propanoyl-CoA + HCO3- <=> ADP + Orthophosphate + (S)-Methylmalonyl-CoA (R01859, EC 6.4.1.3). Catalysed by propionyl-CoA carboxylase beta subunit: CWM47_19680.
2. (S)-Methylmalonyl-CoA <=> (R)-Methylmalonyl-CoA. (R)-Methylmalonyl-CoA <=> (S)-Methylmalonyl-CoA (R02765, EC 5.1.99.1). Catalysed by methylmalonyl-CoA/ethylmalonyl-CoA epimerase: mce (CWM47_15945).
3. (R)-Methylmalonyl-CoA <=> Succinyl-CoA (R00833, EC 5.4.99.2). Catalysed by methylmalonyl-CoA mutase: CWM47_24690, CWM47_24695.

Further reactions:
(S)-2-Methylbutanoyl-CoA => 2-Methylbut-2-enoyl-CoA. (S)-2-Methylbutanoyl-CoA + Acceptor <=> 2-Methylbut-2-enoyl-CoA + Reduced acceptor (R03172, EC 1.3.8.7). Catalysed by acyl-CoA dehydrogenase: CWM47_19425.
2-Methylbut-2-enoyl-CoA => (2S,3S)-3-Hydroxy-2-methylbutanoyl-CoA. (2S,3S)-3-Hydroxy-2-methylbutanoyl-CoA <=> 2-Methylbut-2-enoyl-CoA + H2O (R04204, EC 4.2.1.17). Catalysed by 3-hydroxyacyl-CoA dehydrogenase / enoyl-CoA hydratase / 3-hydroxybutyryl-CoA epimerase: CWM47_26760.
(2S,3S)-3-Hydroxy-2-methylbutanoyl-CoA <=> 2-Methylacetoacetyl-CoA. (2S,3S)-3-Hydroxy-2-methylbutanoyl-CoA + NAD+ <=> 2-Methylacetoacetyl-CoA + NADH + H+ (R04203, EC 1.1.1.35). Catalysed by 3-hydroxyacyl-CoA dehydrogenase / enoyl-CoA hydratase / 3-hydroxybutyryl-CoA epimerase: CWM47_26760.
2-Methylacetoacetyl-CoA => Propanoyl-CoA + Acetyl-CoA. Propanoyl-CoA + Acetyl-CoA <=> CoA + 2-Methylacetoacetyl-CoA (R00927, EC 2.3.1.16). Catalysed by acetyl-CoA acyltransferase: CWM47_11355.
Acetyl-CoA <=> Acetoacetyl-CoA. 2 Acetyl-CoA <=> CoA + Acetoacetyl-CoA (R00238, EC 2.3.1.16, 2.3.1.9). Catalysed by acetyl-CoA C-acetyltransferase: CWM47_00030, CWM47_26765; acetyl-CoA acyltransferase: CWM47_11355.
2-Methylpropanoyl-CoA => 2-Methylprop-2-enoyl-CoA. 2-Methylpropanoyl-CoA + Acceptor <=> 2-Methylprop-2-enoyl-CoA + Reduced acceptor (R02661, EC 1.3.8.7). Catalysed by acyl-CoA dehydrogenase: CWM47_19425.
2-Methylprop-2-enoyl-CoA => (S)-3-Hydroxyisobutyryl-CoA. 2-Methylprop-2-enoyl-CoA + H2O <=> (S)-3-Hydroxyisobutyryl-CoA (R04224, EC 4.2.1.17). Catalysed by 3-hydroxyacyl-CoA dehydrogenase / enoyl-CoA hydratase / 3-hydroxybutyryl-CoA epimerase: CWM47_26760.
(S)-Methylmalonate semialdehyde => Methylmalonate. (S)-Methylmalonate semialdehyde + NAD+ + H2O <=> Methylmalonate + NADH + H+ (R03869, EC 1.2.1.3). Catalysed by aldehyde dehydrogenase (NAD+): CWM47_14060.
Methylmalonate => (R)-Methylmalonyl-CoA. Methylmalonate + CoA + ATP <=> (R)-Methylmalonyl-CoA + AMP + Diphosphate (R03383, EC 6.2.1.-). Catalysed by malonyl-CoA/methylmalonyl-CoA synthetase: CWM47_12420.
3-Methylcrotonyl-CoA <=> 3-Hydroxyisovaleryl-CoA. 3-Hydroxyisovaleryl-CoA <=> 3-Methylcrotonyl-CoA + H2O (R04137, EC 4.2.1.17). Catalysed by 3-hydroxyacyl-CoA dehydrogenase / enoyl-CoA hydratase / 3-hydroxybutyryl-CoA epimerase: CWM47_26760.
Acetoacetate <=> Acetoacetyl-CoA. Succinyl-CoA + Acetoacetate <=> Succinate + Acetoacetyl-CoA (R00410, EC 2.8.3.5). Catalysed by 3-oxoacid CoA-transferase: CWM47_15065.
Acetoacetate => Acetoacetyl-CoA. ATP + Acetoacetate + CoA <=> AMP + Diphosphate + Acetoacetyl-CoA (R01357, EC 6.2.1.16). Catalysed by acetoacetyl-CoA synthetase: CWM47_05150.
L-Valine <=> 3-Methyl-2-oxobutanoic acid. L-Valine + 2-Oxoglutarate <=> 3-Methyl-2-oxobutanoic acid + L-Glutamate (R01214, EC 2.6.1.42). Catalysed by branched-chain amino acid aminotransferase: CWM47_03720, CWM47_10430, CWM47_29835.
2-Methyl-3-oxopropanoate => Propanoyl-CoA. 2-Methyl-3-oxopropanoate + CoA + NAD+ <=> Propanoyl-CoA + CO2 + NADH + H+ (R00922, EC 1.2.1.27). Catalysed by malonate-semialdehyde dehydrogenase (acetylating) / methylmalonate-semialdehyde dehydrogenase: mmsA (CWM47_14420).
L-Isoleucine <=> (S)-3-Methyl-2-oxopentanoic acid. L-Isoleucine + 2-Oxoglutarate <=> (S)-3-Methyl-2-oxopentanoic acid + L-Glutamate (R02199, EC 2.6.1.42). Catalysed by branched-chain amino acid aminotransferase: CWM47_03720, CWM47_10430, CWM47_29835.
